Organism: Amborella trichopoda. PlantSEED functional roles with their genes and reactions; genes were assigned by protein similarity to curated Arabidopsis enzymes.

Formate dehydrogenase (EC 1.2.1.2)
  genes: evm_27.model.AmTr_v1.0_scaffold00058.164
  NAD + Formate <=> NADH + CO2

PlantSEED subsystem: One-carbon metabolism.
Class: Other
MetaCyc pathways covered: formate oxidation to CO2